Organism: Lolium perenne
Source: MapMan bin assignment (PLAZA 5.0)

Genes assigned to this bin (1):
- V3.Lp_chr4_0G24942

MapMan bin: Coenzyme metabolism > tetrapyrrol biosynthesis > uroporphyrinogen III formation > uroporphyrinogen III synthase
Identifier: 7.12.2.3
Parent bin: Coenzyme metabolism > tetrapyrrol biosynthesis > uroporphyrinogen III formation
